Hexose metabolism in Ruficoccus amylovorans

Class: Carbohydrate metabolism. Proteins placed by automatic annotation (unreviewed entries).

Member: aldose 1-epimerase (EC 5.1.3.3). Genes: H5P28_13535 (A0A842HF91)
  alpha-D-glucose = beta-D-glucose [RHEA:10264]
